One subsystem of 698961.3 (emmamglass/bacterialvaginosis_interactions), a genome-scale metabolic model of Gardnerella bretellae: 8 reactions and 6 genes.
The model file names no subsystems; reactions are grouped by the subsystem or pathway that their identifiers have in BiGG, VMH, KEGG or MetaCyc, so a group may be only a fragment of its pathway.
The model names genes by KEGG entries, such as csq:CSCA_3470. These are probably homologs, not this organism's own genes.

1. Undecaprenyl-diphosphate phosphohydrolase, EC 3.6.1.27
   Bactoprenyl diphosphate + H2O => Undecaprenylphosphate + Phosphate + 2 H+  (cytosol)
   Genes: csq:CSCA_3470

2. Udpmurac(Oyl-L-Ala-D-Gamma-Glu-L-Lys-D-Ala-D-Ala):Undecaprenyl-Phosphate Phospho-N-Acetylmuramoyl-Pentapeptide-Transferase, EC 2.7.8.13
   UDPMurAc(oyl-L-Ala-D-gamma-Glu-L-Lys-D-Ala-D-Ala) + Undecaprenylphosphate <=> MurAc(oyl-L-Ala-D-gamma-Glu-L-Lys-D-Ala-D-Ala)-diphospho- undecaprenol + UMP  (cytosol)
   Genes: gva:HMPREF0424_1104

3. Udp-N-Acetylmuramoyl-L-Alanyl-Gamma-D-Glutamyl-Meso-2,6-Diaminopimeloyl-D-Alanyl-D-Alanine:Undecaprenyl-Phosphate Phospho-N-Acetylmuramoyl-Pentapeptide-Transferase, EC 2.7.8.13
   Undecaprenylphosphate + UDP-N-acetylmuramoyl-L-alanyl-D-glutamyl-6-carboxy-L-lysyl-D-alanyl- D-alanine <=> UMP + Undecaprenyl-diphospho-N-acetylmuramoyl-L-alanyl-D-glutamyl-meso-2-6-diaminopimeloyl-D-alanyl-D-alanine  (cytosol)
   Genes: gva:HMPREF0424_1104

4. Udp-N-Acetyl-D-Glucosamine:Undecaprenyl-Diphospho-N-Acetylmuramoyl-L-Alanyl-Gamma-D-Glutamyl-Meso-2,6-Diaminopimeloyl-D-Alanyl-D-Alanine 4-Beta-N-Acetylglucosaminlytransferase, EC 2.4.1.227
   Undecaprenyl-diphospho-N-acetylmuramoyl-L-alanyl-D-glutamyl-meso-2-6-diaminopimeloyl-D-alanyl-D-alanine + UDP-N-acetylglucosamine <=> Undecaprenyl-diphospho-N-acetylmuramoyl--N-acetylglucosamine-L-ala-D-glu-meso-2-6-diaminopimeloyl-D-ala-D-ala + UDP  (cytosol)
   Genes: lxy:O159_16300 or gva:HMPREF0424_1101

5. Udp-N-Acetyl-D-Glucosamine:N-Acetyl-Alpha-D-Muramyl(Oyl-L-Ala-Gamma-D-Glu-L-Lys-D-Ala-D-Ala)-Diphosphoundecaprenol 4-Beta-N-Acetylglucosaminlytransferase, EC 2.4.1.227
   MurAc(oyl-L-Ala-D-gamma-Glu-L-Lys-D-Ala-D-Ala)-diphospho- undecaprenol + UDP-N-acetylglucosamine <=> Undecaprenyl-diphospho-N-acetylmuramoyl-(N-acetylglucosamine)-L-alanyl-gamma-D-glutamyl-L-lysyl-D-alanyl-D-alanine + UDP  (cytosol)
   Genes: lxy:O159_16300 or gva:HMPREF0424_1101

6. Udp-N-Acetylmuramoyl-L-Alanyl-D-Glutamyl-L-Lysine:Alanyl-D-Alanine Ligase (Adp-Forming), EC 6.3.2.10
   UDP-N-acetylmuramoyl-L-alanyl-D-glutamyl-L-lysine + ATP + Ala-Ala <=> UDP-N-acetylmuramoyl-L-alanyl-D-glutamyl-L-lysyl-D-alanyl-D-alanine + ADP + Phosphate + H+  (cytosol)
   Genes: gva:HMPREF0424_1105 or slac:SKTS_14590

7. UDP-N-acetylmuramoyl-L-alanyl-D-glutamate:L-lysine ligase, EC 6.3.2.7
   ATP + L-Lysine + UDP-N-acetylmuramoyl-L-alanyl-D-glutamate => UDP-N-acetylmuramoyl-L-alanyl-gamma-D-glutamyl-L-lysine + ADP + Phosphate + H+  (cytosol)

8. UDP-N-acetylmuramoyl-L-alanyl-D-glutamyl-L-lysine:alanyl-D-alanine, EC 6.3.2.10
   UDP-N-acetylmuramoyl-L-alanyl-gamma-D-glutamyl-L-lysine + ATP + Ala-Ala => UDPMurAc(oyl-L-Ala-D-gamma-Glu-L-Lys-D-Ala-D-Ala) + ADP + Phosphate + H+  (cytosol)

Subsystem: Peptidoglycan biosynthesis